Protoporphyrin-IX biosynthesis in Aeromicrobium ginsengisoli

Class: Porphyrin-containing compound metabolism. Proteins placed by automatic annotation (unreviewed entries).

Sub-pathway: 5-aminolevulinate from L-glutamyl-tRNA(Glu)
Step 1 of 2: glutamyl-tRNA reductase (EC 1.2.1.70). Genes: hemA (ESP70_007175, A0A5M4FDC5)
  (S)-4-amino-5-oxopentanoate + tRNA(Glu) + NADP(+) = L-glutamyl-tRNA(Glu) + NADPH + H(+) [RHEA:12344]
Step 2 of 2: glutamate-1-semialdehyde 2,1-aminomutase (EC 5.4.3.8). Genes: hemL (ESP70_007215, A0A5M4FDF9)
  (S)-4-amino-5-oxopentanoate = 5-aminolevulinate [RHEA:14265]

Sub-pathway: coproporphyrinogen-III from 5-aminolevulinate
Step 1 of 4: porphobilinogen synthase (EC 4.2.1.24). Genes: hemB (ESP70_007190, A0A5M4FD60)
  2 5-aminolevulinate = porphobilinogen + 2 H2O + H(+) [RHEA:24064]
Step 4 of 4: uroporphyrinogen decarboxylase (EC 4.1.1.37). Genes: hemE (ESP70_013055, A0A5M4FG28)
  uroporphyrinogen III + 4 H(+) = coproporphyrinogen III + 4 CO2 [RHEA:19865]
